Pathway: Oxytocin signaling pathway - Bubalus bubalis (water buffalo)
KEGG pathway bbub04921
Organism: Bubalus bubalis (water buffalo) (Eukaryotes > Animals > Mammals > Artiodactyla)
The steps and any description are KEGG's general ones. This genome's genes are matched to them by orthology.
Class: Organismal Systems > Endocrine system

Interactions and regulation (reference wiring, genes placed by orthology):
  MAP2K5 activates MAPK7 by phosphorylation.
  MAPK7 induces expression of PTGS2, MEF2C, JUN, CCND1, FOS and ELK1.
  OXT activates OXTR.
  OXTR activates 102409250 [GNAQ], GNAS/112577614 [GNAS], GNAI1 group (GNAI1, GNAI3, GNAI2, GNAO1) and CACNA1C group (CACNA1C, CACNA1D, CACNA1F, CACNA1S, CACNB1, CACNB3, CACNB4, CACNA2D1, CACNA2D2, CACNA2D3, CACNA2D4, CACNG1, CACNG2, CACNG3, CACNG4, CACNG5, CACNG6, CACNG7, CACNG8).
  OXTR indirectly activates RHOA.
  102409250 [GNAQ] activates KRAS/NRAS/112587129 [HRAS] and PLCB2 group (PLCB2, PLCB1, PLCB4, PLCB3).
  102409250 [GNAQ] inhibits KCNJ2/KCNJ12/KCNJ14.
  KRAS/NRAS/112587129 [HRAS] activates RAF1.
  RAF1 activates MAP2K1/MAP2K2 by phosphorylation.
  MAP2K1/MAP2K2 activates MAPK1/MAPK3 by phosphorylation.
  MAPK1/MAPK3 activates PLA2G4A group (PLA2G4A, PLA2G4F, PLA2G4D, PLA2G4E, 102398843 [PLA2G4]) by phosphorylation.
  MAPK1/MAPK3 induces expression of PTGS2, MEF2C, JUN, CCND1, FOS and ELK1.
  PLA2G4A group activates Arachidonate.
  PLCB2 group activates Diacylglycerol and D-myo-Inositol 1,4,5-trisphosphate.
  D-myo-Inositol 1,4,5-trisphosphate activates ITPR1/ITPR2/ITPR3.
  Diacylglycerol activates PRKCA/PRKCB/PRKCG.
  PRKCA/PRKCB/PRKCG activates CD38 and EEF2K.
  PRKCA/PRKCB/PRKCG activates RAF1 by phosphorylation.
  CD38 activates Cyclic ADP-ribose.
  Cyclic ADP-ribose activates TRPM2 and RYR1/RYR2/RYR3.
  EEF2K inhibits EEF2 by phosphorylation.
  RHOA activates ROCK1/ROCK2.
  ROCK1/ROCK2 inhibits PPP1CC group (PPP1CC, PPP1CA, PPP1CB, PPP1R12A, PPP1R12B, PPP1R12C) by phosphorylation.
  PPP1CC group activates MYL6B/MYL6/MYL9 by dephosphorylation.
  GNAI1 group activates KCNJ3 group (KCNJ3, KCNJ6, KCNJ9, KCNJ5).
  GNAI1 group inhibits ADCY1 group (ADCY1, ADCY2, ADCY3, ADCY4, ADCY5, ADCY6, ADCY7, ADCY8, ADCY9).
  GNAI1 group indirectly activates PLCB2 group, PIK3CG/PIK3R5/PIK3R6 and SRC.
  ADCY1 group activates 3',5'-Cyclic AMP.
  3',5'-Cyclic AMP activates PRKACA/PRKACB.
  PIK3CG/PIK3R5/PIK3R6 indirectly activates EGFR.
  EGFR indirectly activates MAPK1/MAPK3.
  MAPK1/MAPK3 induces expression of CDKN1A.
  PLCB2 group indirectly activates EGFR.
  SRC indirectly activates EGFR.
  GNAS/112577614 [GNAS] activates ADCY1 group.
  Calcium cation activates PRKCA/PRKCB/PRKCG and CALML4 group (CALML4, CALM1, CALM3, CALML6, CALM2, 102393421 [CALM], 102403292 [CALM], 102405655 [CALM], 102416387 [CALM], 123466194 [CALM]).
  CALML4 group activates PPP3CA group (PPP3CA, PPP3CB, PPP3CC, PPP3R2), CAMKK2, CAMK1 group (CAMK1, CAMK1G, CAMK1D, CAMK2G, CAMK2B, CAMK2A, CAMK2D, CAMK4) and MYLK3 group (MYLK3, MYLK, MYLK4, MYLK2).
  PPP3CA group activates NFATC1 group (NFATC1, NFATC2, NFATC3, NFATC4) by dephosphorylation.
  NFATC1 group induces expression of PTGS2, RGS2 and RCAN1.
  CAMK1 group activates NOS3.
  NOS3 activates Nitric oxide.
  Nitric oxide activates GUCY1A2 group (GUCY1A2, GUCY1A1, GUCY1B1, 102400461 [GUCY1B]).
  GUCY1A2 group activates 3',5'-Cyclic GMP.
  CAMKK2 activates PRKAA1 group (PRKAA1, PRKAB1, PRKAB2, PRKAG1, PRKAG3, PRKAG2).
  MYLK3 group activates MYL6B/MYL6/MYL9 by phosphorylation.
  NPPA activates NPR1/NPR2.
  NPR1/NPR2 activates 3',5'-Cyclic GMP.
  ACTG1/ACTB binds MYL6B/MYL6/MYL9.

Genes:
  MYLK3 (102395214): myosin light chain kinase 3 isoform X4 [K00907; EC 2.7.11.18]
  MYLK (102402899): myosin light chain kinase, smooth muscle isoform X2 [K00907; EC 2.7.11.18]
  MYLK4 (102412646): myosin light chain kinase family member 4 isoform X2 [K00907; EC 2.7.11.18]
  MYLK2 (102415047): myosin light chain kinase 2, skeletal/cardiac muscle [K00907; EC 2.7.11.18]
  CD38 (102401480): ADP-ribosyl cyclase 1 [K01242; EC 3.2.2.6, 2.4.99.20]
  CALML4 (102391725): calmodulin-like protein 4 isoform X1 [K02183]
  102393421: calmodulin-1-like [K02183]
  CALM1 (102396094): calmodulin-1 isoform X2 [K02183]
  102403292: calmodulin-1-like [K02183]
  102405655: calmodulin [K02183]
  CALM3 (102406525): calmodulin-3 [K02183]
  CALML6 (102408582): LOW QUALITY PROTEIN: calmodulin-like protein 6 [K02183]
  CALM2 (102410813): calmodulin-2 [K02183]
  102416387: calmodulin [K02183]
  123466194: calmodulin-1-like [K02183]
  PRKCA (102415611): protein kinase C alpha type isoform X4 [K02677; EC 2.7.11.13]
  112587129: GTPase HRas-like [K02833]
  EEF2 (102402719): elongation factor 2 [K03234]
  OXTR (102402645): oxytocin receptor [K04229]
  PRKACA (102392366): cAMP-dependent protein kinase catalytic subunit alpha isoform X1 [K04345; EC 2.7.11.11]
  PRKACB (102413383): cAMP-dependent protein kinase catalytic subunit beta isoform X4 [K04345; EC 2.7.11.11]
  PPP3CA (102400064): serine/threonine-protein phosphatase 2B catalytic subunit alpha isoform isoform X1 [K04348; EC 3.1.3.16]
  PPP3CB (102414534): serine/threonine-protein phosphatase 2B catalytic subunit beta isoform isoform X7 [K04348; EC 3.1.3.16]
  PPP3CC (102415631): serine/threonine-protein phosphatase 2B catalytic subunit gamma isoform isoform X1 [K04348; EC 3.1.3.16]
  EGFR (102398103): epidermal growth factor receptor [K04361; EC 2.7.10.1]
  RAF1 (102412922): RAF proto-oncogene serine/threonine-protein kinase isoform X1 [K04366; EC 2.7.11.1]
  MAP2K1 (102396842): dual specificity mitogen-activated protein kinase kinase 1 isoform X1 [K04368; EC 2.7.12.2]
  MAP2K2 (102401744): dual specificity mitogen-activated protein kinase kinase 2 isoform X1 [K04369; EC 2.7.12.2]
  MAPK1 (102396206): mitogen-activated protein kinase 1 isoform X1 [K04371; EC 2.7.11.24]
  MAPK3 (102403296): mitogen-activated protein kinase 3 [K04371; EC 2.7.11.24]
  ELK1 (112577626): ETS domain-containing protein Elk-1 [K04375]
  FOS (102393791): proto-oncogene C-Fos [K04379]
  NFATC1 (102413480): nuclear factor of activated T-cells, cytoplasmic 1 isoform X3 [K04446]
  JUN (102405224): transcription factor AP-1 [K04448]
  MEF2C (102391990): myocyte-specific enhancer factor 2C isoform X1 [K04454]
  MAP2K5 (102392821): dual specificity mitogen-activated protein kinase kinase 5 isoform X7 [K04463; EC 2.7.12.2]
  MAPK7 (102401035): mitogen-activated protein kinase 7 isoform X1 [K04464; EC 2.7.11.24]
  CCND1 (102411133): G1/S-specific cyclin-D1 [K04503]
  RHOA (102402025): transforming protein RhoA [K04513]
  ROCK1 (102398804): rho-associated protein kinase 1 isoform X2 [K04514; EC 2.7.11.39]
  CAMK2G (102389415): calcium/calmodulin-dependent protein kinase type II subunit gamma isoform X19 [K04515; EC 2.7.11.17]
  CAMK2B (102396037): calcium/calmodulin-dependent protein kinase type II subunit beta isoform X1 [K04515; EC 2.7.11.17]
  CAMK2A (102397549): calcium/calmodulin-dependent protein kinase type II subunit alpha isoform X1 [K04515; EC 2.7.11.17]
  CAMK2D (102416446): calcium/calmodulin-dependent protein kinase type II subunit delta isoform X7 [K04515; EC 2.7.11.17]
  GNAO1 (102394976): guanine nucleotide-binding protein G(o) subunit alpha isoform X2 [K04534]
  GNAI1 (102401306): guanine nucleotide-binding protein G(I) subunit alpha-1 [K04630]
  GNAI3 (102409247): guanine nucleotide-binding protein G(I) subunit alpha-3 [K04630]
  GNAI2 (102413668): guanine nucleotide-binding protein G(I) subunit alpha-2 [K04630]
  GNAS (102408597): guanine nucleotide-binding protein G(s) subunit alpha isoforms XLas isoform X1 [K04632]
  112577614: neuroendocrine secretory protein 55 [K04632]
  102409250: guanine nucleotide-binding protein G(q) subunit alpha [K04634]
  CACNA1C (102407190): voltage-dependent L-type calcium channel subunit alpha-1C isoform X9 [K04850]
  CACNA1D (102405249): voltage-dependent L-type calcium channel subunit alpha-1D isoform X1 [K04851]
  CACNA1F (102407399): voltage-dependent L-type calcium channel subunit alpha-1F [K04853]
  CACNA1S (102397191): voltage-dependent L-type calcium channel subunit alpha-1S isoform X1 [K04857]
  CACNA2D1 (102406537): voltage-dependent calcium channel subunit alpha-2/delta-1 isoform X2 [K04858]
  CACNA2D2 (102393363): voltage-dependent calcium channel subunit alpha-2/delta-2 isoform X1 [K04859]
  CACNA2D3 (102402860): voltage-dependent calcium channel subunit alpha-2/delta-3 isoform X3 [K04860]
  CACNA2D4 (102403799): voltage-dependent calcium channel subunit alpha-2/delta-4 [K04861]
  CACNB1 (102391598): voltage-dependent L-type calcium channel subunit beta-1 isoform X1 [K04862]
  CACNB3 (102406685): voltage-dependent L-type calcium channel subunit beta-3 isoform X3 [K04864]
  CACNB4 (102409578): voltage-dependent L-type calcium channel subunit beta-4 isoform X2 [K04865]
  CACNG1 (102412641): voltage-dependent calcium channel gamma-1 subunit [K04866]
  CACNG2 (102412471): voltage-dependent calcium channel gamma-2 subunit [K04867]
  CACNG3 (102406871): voltage-dependent calcium channel gamma-3 subunit [K04868]
  CACNG4 (102415299): voltage-dependent calcium channel gamma-4 subunit [K04869]
  CACNG5 (102413190): voltage-dependent calcium channel gamma-5 subunit isoform X2 [K04870]
  CACNG6 (102396600): voltage-dependent calcium channel gamma-6 subunit isoform X1 [K04871]
  CACNG7 (102397329): voltage-dependent calcium channel gamma-7 subunit [K04872]
  CACNG8 (102389682): voltage-dependent calcium channel gamma-8 subunit [K04873]
  ITPR1 (102412452): inositol 1,4,5-trisphosphate receptor type 1 isoform X8 [K04958]
  ITPR2 (102401062): inositol 1,4,5-trisphosphate receptor type 2 isoform X2 [K04959]
  ITPR3 (102409793): inositol 1,4,5-trisphosphate receptor type 3 isoform X1 [K04960]
  RYR1 (102398635): ryanodine receptor 1 isoform X1 [K04961]
  RYR2 (102409584): ryanodine receptor 2 [K04962]
  RYR3 (102400486): ryanodine receptor 3 [K04963]
  TRPM2 (102393505): transient receptor potential cation channel subfamily M member 2 isoform X1 [K04977; EC 3.6.1.13]
  KCNJ2 (102401560): potassium inwardly-rectifying channel subfamily J member 2 [K04996]
  KCNJ3 (102410731): G protein-activated inward rectifier potassium channel 1 isoform X1 [K04997]
  KCNJ5 (102392060): G protein-activated inward rectifier potassium channel 4 [K04999]
  KCNJ6 (102400825): G protein-activated inward rectifier potassium channel 2 [K05000]
  KCNJ9 (102402372): G protein-activated inward rectifier potassium channel 3 [K05002]
  KCNJ12 (102390704): potassium inwardly-rectifying channel subfamily J member 12/18 [K05005]
  KCNJ14 (102415265): potassium inwardly-rectifying channel subfamily J member 14 [K05007]
  OXT (102410856): oxytocin-neurophysin 1 [K05243]
  ACTG1 (102393959): actin, cytoplasmic 2 [K05692]
  ACTB (102413719): actin, cytoplasmic 1 isoform X1 [K05692]
  SRC (102410133): proto-oncogene tyrosine-protein kinase Src isoform X2 [K05704; EC 2.7.10.2]
  PLCB2 (102389945): 1-phosphatidylinositol 4,5-bisphosphate phosphodiesterase beta-2 isoform X1 [K05858; EC 3.1.4.11]
  PLCB1 (102405830): 1-phosphatidylinositol 4,5-bisphosphate phosphodiesterase beta-1 isoform X2 [K05858; EC 3.1.4.11]
  PLCB4 (102412320): 1-phosphatidylinositol 4,5-bisphosphate phosphodiesterase beta-4 isoform X3 [K05858; EC 3.1.4.11]
  PLCB3 (102413748): 1-phosphatidylinositol 4,5-bisphosphate phosphodiesterase beta-3 isoform X1 [K05858; EC 3.1.4.11]
  CAMK4 (102389738): calcium/calmodulin-dependent protein kinase type IV [K05869; EC 2.7.11.17]
  PPP3R2 (102400804): calcineurin subunit B type 2 [K06268]
  PPP1CC (102393123): serine/threonine-protein phosphatase PP1-gamma catalytic subunit [K06269; EC 3.1.3.16]
  PPP1CA (102395266): serine/threonine-protein phosphatase PP1-alpha catalytic subunit [K06269; EC 3.1.3.16]
  PPP1CB (102396799): serine/threonine-protein phosphatase PP1-beta catalytic subunit [K06269; EC 3.1.3.16]
  PPP1R12A (102395084): protein phosphatase 1 regulatory subunit 12A isoform X1 [K06270]
  CDKN1A (102403077): cyclin-dependent kinase inhibitor 1 [K06625]
  PRKAA1 (102404085): 5'-AMP-activated protein kinase catalytic subunit alpha-1 isoform X1 [K07198; EC 2.7.11.31]
  PRKAB1 (102390878): 5'-AMP-activated protein kinase subunit beta-1 [K07199]
  PRKAB2 (102412137): 5'-AMP-activated protein kinase subunit beta-2 [K07199]
  PRKAG1 (102403101): 5'-AMP-activated protein kinase subunit gamma-1 [K07200]
  PRKAG3 (102407334): 5'-AMP-activated protein kinase subunit gamma-3 isoform X9 [K07200]
  PRKAG2 (102410053): 5'-AMP-activated protein kinase subunit gamma-2 isoform X5 [K07200]
  CAMKK2 (102395241): calcium/calmodulin-dependent protein kinase kinase 2 isoform X2 [K07359; EC 2.7.11.17]
  KRAS (102392995): GTPase KRas isoform X2 [K07827]
  NRAS (102399487): GTPase NRas isoform X2 [K07828]
  ADCY1 (102415323): adenylate cyclase type 1 [K08041; EC 4.6.1.1]
  ADCY2 (102412622): adenylate cyclase type 2 [K08042; EC 4.6.1.1]
  ADCY3 (102407976): adenylate cyclase type 3 isoform X1 [K08043; EC 4.6.1.1]
  ADCY4 (102408103): adenylate cyclase type 4 isoform X2 [K08044; EC 4.6.1.1]
  ADCY5 (102405387): adenylate cyclase type 5 [K08045; EC 4.6.1.1]
  ADCY6 (102407637): adenylate cyclase type 6 isoform X1 [K08046; EC 4.6.1.1]
  ADCY7 (102410456): adenylate cyclase type 7 isoform X1 [K08047; EC 4.6.1.1]
  ADCY8 (102395302): adenylate cyclase type 8 isoform X3 [K08048; EC 4.6.1.1]
  ADCY9 (102404282): adenylate cyclase type 9 [K08049; EC 4.6.1.1]
  EEF2K (102401523): eukaryotic elongation factor 2 kinase [K08292; EC 2.7.11.20]
  CAMK1 (102393547): calcium/calmodulin-dependent protein kinase type 1 isoform X1 [K08794; EC 2.7.11.17]
  CAMK1G (102408739): calcium/calmodulin-dependent protein kinase type 1G isoform X1 [K08794; EC 2.7.11.17]
  CAMK1D (102415997): calcium/calmodulin-dependent protein kinase type 1D isoform X3 [K08794; EC 2.7.11.17]
  PTGS2 (102416528): prostaglandin G/H synthase 2 [K11987; EC 1.14.99.1]
  GUCY1A2 (102390736): guanylate cyclase soluble subunit alpha-2 [K12318; EC 4.6.1.2]
  GUCY1A1 (102394541): guanylate cyclase soluble subunit alpha-1 [K12318; EC 4.6.1.2]
  GUCY1B1 (102394244): guanylate cyclase soluble subunit beta-1 isoform X1 [K12319; EC 4.6.1.2]
  102400461: LOW QUALITY PROTEIN: guanylate cyclase soluble subunit beta-2-like [K12319; EC 4.6.1.2]
  NPR1 (102407343): atrial natriuretic peptide receptor 1 [K12323; EC 4.6.1.2]
  NPR2 (102398513): atrial natriuretic peptide receptor 2 isoform X1 [K12324; EC 4.6.1.2]
  PPP1R12B (102409062): protein phosphatase 1 regulatory subunit 12B isoform X5 [K12329]
  NPPA (123465754): natriuretic peptides A [K12334]
  MYL6B (102392407): myosin light chain 6B isoform X1 [K12751]
  MYL6 (102392715): myosin light polypeptide 6 isoform X1 [K12751]
  MYL9 (102390609): myosin regulatory light polypeptide 9 [K12755]
  NOS3 (102408451): nitric oxide synthase, endothelial [K13242; EC 1.14.13.39]
  PLA2G4A (102389740): cytosolic phospholipase A2 isoform X1 [K16342; EC 3.1.1.4]
  PLA2G4F (102397348): cytosolic phospholipase A2 zeta isoform X1 [K16342; EC 3.1.1.4]
  PLA2G4D (102397889): cytosolic phospholipase A2 delta isoform X1 [K16342; EC 3.1.1.4]
  PLA2G4E (102398203): cytosolic phospholipase A2 epsilon isoform X1 [K16342; EC 3.1.1.4]
  102398843: cytosolic phospholipase A2 [K16342; EC 3.1.1.4]
  NFATC2 (102396612): nuclear factor of activated T-cells, cytoplasmic 2 isoform X5 [K17332]
  NFATC3 (102390438): nuclear factor of activated T-cells, cytoplasmic 3 isoform X1 [K17333]
  NFATC4 (102404650): nuclear factor of activated T-cells, cytoplasmic 4 isoform X1 [K17334]
  ROCK2 (102409368): rho-associated protein kinase 2 isoform X4 [K17388; EC 2.7.11.39]
  PPP1R12C (102403593): protein phosphatase 1 regulatory subunit 12C [K17457]
  RCAN1 (102393090): calcipressin-1 isoform X1 [K17901]
  RGS2 (102399501): regulator of G-protein signaling 2 [K18154]
  PRKCB (102407189): protein kinase C beta type isoform X2 [K19662; EC 2.7.11.13]
  PRKCG (102397646): protein kinase C gamma type [K19663; EC 2.7.11.13]
  PIK3CG (102413532): phosphatidylinositol 4,5-bisphosphate 3-kinase catalytic subunit gamma isoform isoform X1 [K21289; EC 2.7.1.153]
  PIK3R5 (102397321): phosphoinositide 3-kinase regulatory subunit 5 isoform X7 [K21290]
  PIK3R6 (102399362): phosphoinositide 3-kinase regulatory subunit 6 isoform X1 [K21290]
